Pathway: Viral life cycle - HIV-1 - Azoarcus olearius BH72
KEGG pathway azo03250
Organism: Azoarcus olearius BH72 (Prokaryotes > Bacteria > Betaproteobacteria > Azoarcus)
Projected from a reference pathway through KEGG orthologs, so not all of it need apply to this organism.
Class: Genetic Information Processing > Information processing in viruses

Genes:
  ppiA (azo1057): probable peptidyl-prolyl cis-trans isomerase A [K03767; EC 5.2.1.8]
